Type III secretion system in Skermania piniformis DSM 43998

Genome GCF_019285775.1 (Actinomycetota); 1 of 37 orthologous groups present.

- MltE, Lytic murein transglycosylase or regulatory protein (may contain LysM/invasin domain), includes type III secretion system proteins IagB/IpgF/YsaH (COG0741): KV203_RS09040 (WP_246600796.1, 656 aa)
Not found in this genome: FlgN (COG3418), LcrH (COG6021), LcrQ (COG6030), SctA (COG6009), SctB (COG6010), SctD (COG6011), SctE (COG5613), SctF (COG6012), SctG (COG3126), SctI (COG6013), SctJ (COG4669), SctK (COG6014), SctL (COG1317), SctN (COG1157), SctO (COG6015), SctP (COG6016), SctQ (COG1886), SctR (COG4790), SctS (COG4794), SctT (COG4791), SctU (COG4792), SctV (COG4789), SctW (COG6017), SycN (COG6023), TyeA (COG6024), YlqH (COG2257), YopE (COG6025), YopH (COG5599), YopM (COG4886), YopP (COG6026), YopR (COG6028), YopT (COG6029), YscB (COG6020), YscE (COG6019), YscG (COG6018), YscX (COG6022)
